N-acetylneuraminate degradation in Pterocles burchelli

Class: Amino-sugar metabolism. Proteins placed by automatic annotation (unreviewed entries).

Sub-pathway: D-fructose 6-phosphate from N-acetylneuraminate
Step 4 of 5: N-acetylglucosamine-6-phosphate deacetylase (EC 3.5.1.25). Genes: Amdhd2 (PTEBUR_R13832, A0A7K5YRC3)
  N-acetyl-D-glucosamine 6-phosphate + H2O = D-glucosamine 6-phosphate + acetate [RHEA:22936]
